Organism: Capsella grandiflora
Source: PlantRegMap
Method: promoter motif matches that lie in conserved elements or pass the FunTFBS conservation filter

Targets with a functional binding site (FunTFBS) (14):
Cagra.1960s0010, Cagra.5341s0001, Cagra.2093s0001, Cagra.3924s0017, Cagra.1632s0036, Cagra.0277s0008, Cagra.1968s0016, Cagra.0860s0002, Cagra.4395s0092, Cagra.5557s0001, Cagra.1838s0004, Cagra.0277s0009, Cagra.2337s0001, Cagra.2481s0011

Targets with a motif in a conserved element (76):
Cagra.0007s0069, Cagra.0050s0085, Cagra.0202s0045, Cagra.0263s0014, Cagra.0301s0069, Cagra.0316s0046, Cagra.0402s0007, Cagra.0407s0005, Cagra.0483s0028, Cagra.0537s0008, Cagra.0566s0010, Cagra.0568s0171, Cagra.0605s0112, Cagra.0686s0073, Cagra.0698s0001, Cagra.0736s0022, Cagra.0753s0039, Cagra.0812s0004, Cagra.0917s0018, Cagra.0926s0030, Cagra.0926s0098, Cagra.0993s0014, Cagra.1022s0003, Cagra.10427s0018, Cagra.10726s0017,
Cagra.1078s0005, Cagra.1085s0086, Cagra.11552s0001, Cagra.1157s0028, Cagra.1189s0025, Cagra.1226s0085, Cagra.1262s0031, Cagra.1262s0032, Cagra.1317s0022, Cagra.1317s0023, Cagra.1361s0059, Cagra.1365s0106, Cagra.1383s0029, Cagra.1443s0001, Cagra.14503s0002, Cagra.1451s0011, Cagra.15036s0064, Cagra.1508s0172, Cagra.1561s0005, Cagra.16319s0005, Cagra.1655s0062, Cagra.1663s0007, Cagra.1681s0056, Cagra.2026s0019, Cagra.2175s0044,
Cagra.2248s0022, Cagra.2306s0020, Cagra.2350s0022, Cagra.2350s0034, Cagra.2438s0002, Cagra.2622s0038, Cagra.3166s0019, Cagra.3346s0017, Cagra.3346s0026, Cagra.3373s0005, Cagra.3467s0048, Cagra.3517s0053, Cagra.3631s0016, Cagra.3631s0017, Cagra.3678s0008, Cagra.3807s0054, Cagra.3807s0055, Cagra.3822s0001, Cagra.4031s0025, Cagra.4085s0002, Cagra.4137s0005, Cagra.4686s0006, Cagra.4739s0006, Cagra.5647s0009, Cagra.7094s0024,
Cagra.9568s0001

Regulon: Cagra.0007s0097 targets
